Organism: Camellia sinensis
Source: TeaCyc enzyme list, placed on PMN pathways by enzyme name (computationally predicted pathway/genome database)

Reaction steps:
1. ATP + L-methionine + H2O => S-adenosyl-L-methionine + phosphate + diphosphate (EC 2.5.1.6)
   enzyme: methionine adenosyltransferase, encoded by CSS0041489, CSS0005939, CSS0008561, CSS0014929, CSS0016252, CSS0037881

Genes (6): CSS0041489, CSS0005939, CSS0008561, CSS0014929, CSS0016252, CSS0037881

The pathway described above is: S-adenosyl-L-methionine biosynthesis

Identifier: SAM-PWY
Synonyms: S-adenosylmethionine biosynthesis
Pathway class: S-adenosyl-L-methionine Biosynthesis
Part of: L-methionine salvage cycle I (bacteria and plants); L-methionine salvage cycle II (plants)
Linked pathways: L-methionine -> L-methionine biosynthesis I
Evidence in the reference record: experimental

Summary (from the reference record of this pathway):
The biosynthesis of S-adenosylmethionine (SAM), an important methyl donor, is from methionine. The condensation of methionine and ATP results in a positively charged and thus active sulfonium ion in SAM, and consequently the bounded methyl group can be easily transferred to methyl acceptors.
